Glutathione metabolism in unclassified Lachnospiraceae (metagenomic species pangenome msp_1501)
Subsystem of Gut microbiome atlas model msp_1501, a genome-scale metabolic model of unclassified Lachnospiraceae (metagenomic species pangenome msp_1501). It holds 3 reactions.
The model file names no subsystems; reactions are grouped by the subsystem or pathway that their identifiers have in BiGG, VMH, KEGG or MetaCyc, so a group may be only a fragment of its pathway.

- NADP + Isocitrate → NADPH + CO2 + 2-Oxoglutarate in the cytosol. Isocitrate:NADP+ oxidoreductase (decarboxylating) (EC 1.1.1.42), no gene assigned.
- H2O + GSH ⇌ L-Glutamate + Cys-Gly in the cytosol. glutathione hydralase (periplasmic) (EC 2.3.2.2, 3.4.11.4), no gene assigned.
- H2O + Cys-Gly ⇌ Glycine + L-Cysteine in the cytosol. membrane alanyl aminopeptidase (EC 3.4.11.2, 3.4.11.1, 3.4.11.23, 3.4.13.3), no gene assigned.